Organism: Rattus norvegicus (translated from human by orthology)

Regulation collected from pathway and interaction resources:
Signalling regulators without a cited paper, each acts on [this gene product]: A6J4J4 [SPIKE]
Signalling regulators without a cited paper, each inhibits [this gene product]: Csf2 [Wang]
Mecp2 (Methyl-CpG-binding protein 2) represses transcription of [this gene product] [GOA; PMID 25722434]
Nfe2l3 induces transcription of [this gene product] [ExTRI, NTNU.Curated, SIGNOR; PMID 22247257]

Target: A6JJ34
Identifier: A6JJ34